MapMan bin: Cellular respiration > oxidative phosphorylation > ATP synthase complex > membrane MF0 subcomplex > subunit b
Species: Miscanthus sinensis
Database: MapMan bin assignment (PLAZA 5.0)
Identifier: 2.4.6.1.2
Parent bin: Cellular respiration > oxidative phosphorylation > ATP synthase complex > membrane MF0 subcomplex

Genes assigned to this bin (1):
- Misin11G018400
